Organism: Avicennia marina
Source: MapMan bin assignment (PLAZA 5.0)

Genes assigned to this bin (2):
- MSTRG.10967
- MSTRG.22558

MapMan bin: Amino acid metabolism > biosynthesis > aspartate family > aspartate-derived amino acids > threonine > threonine synthase
Identifier: 4.1.2.2.7.1
Parent bin: Amino acid metabolism > biosynthesis > aspartate family > aspartate-derived amino acids > threonine
